Organism: Lipomyces starkeyi NRRL Y-11557. Proteins placed by automatic annotation (unreviewed entries).

Sub-pathway: S-methyl-5-thio-alpha-D-ribose 1-phosphate from S-methyl-5'-thioadenosine (phosphorylase route)
Step 1 of 1: S-methyl-5'-thioadenosine phosphorylase (EC 2.4.2.28). Genes: MEU1 (LIPSTDRAFT_3985, A0A1E3Q4G1)
  S-methyl-5'-thioadenosine + phosphate = 5-(methylsulfanyl)-alpha-D-ribose 1-phosphate + adenine [RHEA:11852]

Sub-pathway: L-methionine from S-methyl-5-thio-alpha-D-ribose 1-phosphate
Step 1 of 6: S-methyl-5-thioribose-1-phosphate isomerase (EC 5.3.1.23). Genes: MRI1 (LIPSTDRAFT_75335, A0A1E3PW92)
  5-(methylsulfanyl)-alpha-D-ribose 1-phosphate = 5-(methylsulfanyl)-D-ribulose 1-phosphate [RHEA:19989]
Step 2 of 6: methylthioribulose 1-phosphate dehydratase (EC 4.2.1.109). Genes: MDE1 (LIPSTDRAFT_972, A0A1E3QEU0)
  5-(methylsulfanyl)-D-ribulose 1-phosphate = 5-methylsulfanyl-2,3-dioxopentyl phosphate + H2O [RHEA:15549]
Step 5 of 6: acireductone dioxygenase (Fe(2+)-requiring) (EC 1.13.11.54); acireductone dioxygenase (Ni(2+)-requiring) (EC 1.13.11.53). Genes: ADI1 (LIPSTDRAFT_67605, A0A1E3QG08)
  1,2-dihydroxy-5-(methylsulfanyl)pent-1-en-3-one + O2 = 4-methylsulfanyl-2-oxobutanoate + formate + 2 H(+) [RHEA:24504]
  1,2-dihydroxy-5-(methylsulfanyl)pent-1-en-3-one + O2 = 3-(methylsulfanyl)propanoate + CO + formate + 2 H(+) [RHEA:14161]

Pathway: L-methionine biosynthesis via salvage pathway (amino-acid biosynthesis) in Lipomyces starkeyi NRRL Y-11557.
